Organism: Sphaerochaeta halotolerans. Proteins placed by automatic annotation (unreviewed entries).

Member: beta-ketoacyl-[acyl-carrier-protein] synthase III (EC 2.3.1.180). Genes: fabH (DYP60_11465, A0A372ME51)
  malonyl-[ACP] + acetyl-CoA + H(+) = 3-oxobutanoyl-[ACP] + CO2 + CoA [RHEA:12080]
Member: 3-oxoacyl-[acyl-carrier-protein] reductase (EC 1.1.1.100). Genes: fabG (DYP60_11475, A0A372MEC3)
  a (3R)-hydroxyacyl-[ACP] + NADP(+) = a 3-oxoacyl-[ACP] + NADPH + H(+) [RHEA:17397]
Member: trans-2-enoyl-CoA reductase (NAD(+)) (EC 1.3.1.44). Genes: fabV (DYP60_11490, A0A372MFH0)
  a 2,3-saturated acyl-CoA + NAD(+) = a (2E)-enoyl-CoA + NADH + H(+) [RHEA:18177]
Member: beta-ketoacyl-[acyl-carrier-protein] synthase I (EC 2.3.1.41); beta-ketoacyl-[acyl-carrier-protein] synthase II (EC 2.3.1.179). Genes: fabF (DYP60_11480, A0A372ME61)
  a fatty acyl-[ACP] + malonyl-[ACP] + H(+) = a 3-oxoacyl-[ACP] + holo-[ACP] + CO2 [RHEA:22836]
  (9Z)-hexadecenoyl-[ACP] + malonyl-[ACP] + H(+) = 3-oxo-(11Z)-octadecenoyl-[ACP] + holo-[ACP] + CO2 [RHEA:55040]
Other members. Genes: accB (DYP60_11460, A0A372ME22), acpP (DYP60_12210, A0A372MFE5)

Pathway: fatty acid biosynthesis (lipid metabolism) in Sphaerochaeta halotolerans.
